Vancomycin resistance - Carnobacterium antarcticum
KEGG pathway carc01502
Organism: Carnobacterium antarcticum (Prokaryotes > Bacteria > Bacilli > Carnobacterium)
Derived from the reference map by orthology, which does not show that the pathway is active here.
Class: Human Diseases > Drug resistance: antimicrobial

Genes
NY10_2008: D-alanine-D-alanine ligase [K01921; EC 6.3.2.4]
NY10_2013: Alanine racemase [K01775; EC 5.1.1.1]
NY10_2009: UDP-N-acetylmuramoylalanyl-D-glutamyl-2,6-diaminopimelate-D-alanyl-D-alanine ligase [K01929; EC 6.3.2.10]
NY10_163: Phospho-N-acetylmuramoyl-pentapeptide-transferase [K01000; EC 2.7.8.13]
NY10_165: UDP-N-acetylglucosamine-N-acetylmuramyl-pyrophosphoryl-undecaprenol N-acetylglucosamine transferase [K02563; EC 2.4.1.227]
NY10_1039: D-alanyl-D-alanine carboxypeptidase [K07260; EC 3.4.17.14]
